One subsystem of EMBL GEMs Oceanobacillus rekensis PT 11, a genome-scale metabolic model of Oceanobacillus rekensis PT 11: 3 reactions and 4 genes.
The model file names no subsystems; reactions are grouped by the subsystem or pathway that their identifiers have in BiGG, VMH, KEGG or MetaCyc, so a group may be only a fragment of its pathway.

1. HPA permease
   H+ [periplasm] + 3 Hydroxyphenylacetic acid [periplasm] → H+ [cytosol] + 3 Hydroxyphenylacetic acid [cytosol]
   Genes: WP_087972851.1

2. HPA monooxygenase, EC 1.14.14.9
   H+ + NADH + O2 + 3 Hydroxyphenylacetic acid → H2O + NAD+ + 3-4-Dihydroxyphenylacetate  (cytosol)
   Genes: WP_087974595.1 and WP_087974905.1

3. Phenylacetic acid transport via outer membrane porin
   Phenylacetic acid [extracellular space] ⇌ Phenylacetic acid [periplasm]
   Genes: WP_087972315.1

Subsystem: Aromatic Acid Breakdown